Lipoprotein biosynthesis (N-acyl transfer) in Paracoccus jeotgali

Class: Protein modification. Proteins placed by automatic annotation (unreviewed entries).

Member: apolipoprotein N-acyltransferase (EC 2.3.1.269). Genes: lnt (CYR75_03770, A0A2K9MIQ8)
  N-terminal S-1,2-diacyl-sn-glyceryl-L-cysteinyl-[lipoprotein] + a glycerophospholipid = N-acyl-S-1,2-diacyl-sn-glyceryl-L-cysteinyl-[lipoprotein] + a 2-acyl-sn-glycero-3-phospholipid + H(+) [RHEA:48228]
